One subsystem of EMBL GEMs Brevundimonas abyssalis TAR 001, a genome-scale metabolic model of Brevundimonas abyssalis TAR 001: 3 reactions and 4 genes.
The model file names no subsystems; reactions are grouped by the subsystem or pathway that their identifiers have in BiGG, VMH, KEGG or MetaCyc, so a group may be only a fragment of its pathway.

1. L-asparaginase, EC 3.5.1.38
   L-Asparagine + H2O -> L-Aspartate + Ammonium  (cytosol)
   Genes: WP_021698251.1

2. Asparagine synthase (glutamine-hydrolysing), EC 6.3.5.4
   L-Aspartate + ATP + L-Glutamine + H2O -> AMP + L-Asparagine + L-Glutamate + H+ + Diphosphate  (cytosol)
   Genes: WP_021696365.1 or WP_045318734.1

3. Aspartate transaminase, EC 2.6.1.1
   2-Oxoglutarate + L-Aspartate <-> L-Glutamate + Oxaloacetate  (cytosol)
   Genes: WP_045319440.1

Subsystem: Alanine and Aspartate Metabolism